# Protein homeostasis > proteolysis > metallopeptidase activities > carboxypeptidase activities > M14-class carboxypeptidase (SOL)

Organism: Pisum sativum
Source: MapMan bin assignment (PLAZA 5.0)

Genes assigned to this bin (1):
- Psat0s899g0040

Identifier: 19.4.5.7.2
Parent bin: Protein homeostasis > proteolysis > metallopeptidase activities > carboxypeptidase activities
